A KEGG organism pathway
Organism: Microaceticoccus formicicus (Prokaryotes > Bacteria > other Bacillota > Microaceticoccus)
Derived from the reference map by orthology, which does not show that the pathway is active here.
Only part of this genome's gene assignments is listed here.

## Reaction sequence 1
1. D-Fructose 6-phosphate + D-Glyceraldehyde 3-phosphate <=> D-Erythrose 4-phosphate + D-Xylulose 5-phosphate (R01067, EC 2.2.1.1). Catalysed by transketolase: tkt (VZL98_07820).
2. D-Erythrose 4-phosphate + D-Fructose 6-phosphate <=> Sedoheptulose 7-phosphate + D-Glyceraldehyde 3-phosphate. Sedoheptulose 7-phosphate + D-Glyceraldehyde 3-phosphate <=> D-Erythrose 4-phosphate + D-Fructose 6-phosphate (R08575, EC 2.2.1.2). Catalysed by transaldolase: fsa (VZL98_08960).
3. Sedoheptulose 7-phosphate + D-Glyceraldehyde 3-phosphate <=> D-Ribose 5-phosphate + D-Xylulose 5-phosphate (R01641, EC 2.2.1.1). Catalysed by transketolase: tkt.
4. D-Xylulose 5-phosphate <=> D-Ribulose 5-phosphate. D-Ribulose 5-phosphate <=> D-Xylulose 5-phosphate (R01529, EC 5.1.3.1). Catalysed by ribulose-phosphate 3-epimerase: rpe (VZL98_05985).
5. D-Ribulose 5-phosphate <=> D-Ribose 5-phosphate. D-Ribose 5-phosphate <=> D-Ribulose 5-phosphate (R01056, EC 5.3.1.6). Catalysed by ribose 5-phosphate isomerase B: rpiB (VZL98_08890).

## Reaction sequence 2 (genes listed for only part of it)
1. beta-D-Glucose 6-phosphate => D-Glucono-1,5-lactone 6-phosphate. Reaction R02736 or R10907.
2. D-Glucono-1,5-lactone 6-phosphate => 6-Phospho-D-gluconate. Reaction R02035.
3. 6-Phospho-D-gluconate => D-Ribulose 5-phosphate. 6-Phospho-D-gluconate + NADP+ <=> D-Ribulose 5-phosphate + CO2 + NADPH + H+ (R01528, EC 1.1.1.44). Catalysed by 6-phosphogluconate dehydrogenase: VZL98_01280. Alternatively: 6-Phospho-D-gluconate + NAD+ <=> D-Ribulose 5-phosphate + CO2 + NADH + H+ (R10221, EC 1.1.1.343). Catalysed by 6-phosphogluconate dehydrogenase: VZL98_01280.
4. D-Ribulose 5-phosphate <=> D-Xylulose 5-phosphate. Reaction R01529 (rpe), as in step 4 of reaction sequence 1.
5. From the product of step 3: D-Ribulose 5-phosphate <=> D-Ribose 5-phosphate. Reaction R01056 (rpiB), as in step 5 of reaction sequence 1.
6. D-Ribose 5-phosphate + D-Xylulose 5-phosphate <=> Sedoheptulose 7-phosphate + D-Glyceraldehyde 3-phosphate. Reaction R01641 (tkt), as in step 3 of reaction sequence 1.
7. Sedoheptulose 7-phosphate + D-Glyceraldehyde 3-phosphate <=> D-Erythrose 4-phosphate + D-Fructose 6-phosphate. Reaction R08575 (fsa), as in step 2 of reaction sequence 1.
8. D-Erythrose 4-phosphate + D-Xylulose 5-phosphate <=> D-Fructose 6-phosphate + D-Glyceraldehyde 3-phosphate. Reaction R01067 (tkt), as in step 1 of reaction sequence 1.
9. D-Fructose 6-phosphate <=> alpha-D-Glucose 6-phosphate. Reaction R13199.
10. alpha-D-Glucose 6-phosphate <=> beta-D-Glucose 6-phosphate. Reaction R02739.

## Reaction sequence 3 (genes listed for only part of it)
1. D-Ribulose 5-phosphate + Formaldehyde <=> D-arabino-Hex-3-ulose 6-phosphate. Reaction R05338.
2. D-arabino-Hex-3-ulose 6-phosphate <=> D-Fructose 6-phosphate. Reaction R05339.
3. D-Fructose 6-phosphate => D-Fructose 1,6-bisphosphate. ATP + D-Fructose 6-phosphate <=> ADP + D-Fructose 1,6-bisphosphate (R00756, EC 2.7.1.11). Catalysed by 6-phosphofructokinase 1: pfkA (VZL98_06545).
4. D-Fructose 1,6-bisphosphate <=> D-Glyceraldehyde 3-phosphate. D-Fructose 1,6-bisphosphate <=> Glycerone phosphate + D-Glyceraldehyde 3-phosphate (R01068, EC 4.1.2.13). Catalysed by fructose-bisphosphate aldolase, class II: fba (VZL98_08965).

## Further reactions
  D-Fructose 1,6-bisphosphate => D-Fructose 6-phosphate. D-Fructose 1,6-bisphosphate + H2O <=> D-Fructose 6-phosphate + Orthophosphate (R00762, EC 3.1.3.11). Catalysed by fructose-1,6-bisphosphatase II: glpX (VZL98_08955).
  D-Ribose <=> D-Ribose 5-phosphate. ATP + D-Ribose <=> ADP + D-Ribose 5-phosphate (R01051, EC 2.7.1.15). Catalysed by ribokinase: rbsK (VZL98_10265).
  2-Deoxy-D-ribose 5-phosphate <=> D-Glyceraldehyde 3-phosphate. 2-Deoxy-D-ribose 5-phosphate <=> D-Glyceraldehyde 3-phosphate + Acetaldehyde (R01066, EC 4.1.2.4). Catalysed by deoxyribose-phosphate aldolase: deoC (VZL98_07670).
  Deoxyribose <=> 2-Deoxy-D-ribose 5-phosphate. 2-Deoxy-D-ribose 5-phosphate + ADP <=> Deoxyribose + ATP (R02750, EC 2.7.1.15). Catalysed by ribokinase: rbsK.

This pathway is Pentose phosphate pathway - Microaceticoccus formicicus.
KEGG pathway mfom00030
Class: Metabolism > Carbohydrate metabolism

## Modules complete in this genome
  Pentose phosphate pathway, non-oxidative phase, fructose-6P => ribose-5P (M00007)
